Organism: Chimaeribacter californicus. Proteins placed by automatic annotation (unreviewed entries).

Sub-pathway: D-fructose 6-phosphate from N-acetylneuraminate
Step 2 of 5: N-acylmannosamine kinase (EC 2.7.1.60). Genes: nanK (CYR55_07125, A0A2N5EBX4)
  an N-acyl-D-mannosamine + ATP = an N-acyl-D-mannosamine 6-phosphate + ADP + H(+) [RHEA:23832]
Step 3 of 5: N-acylglucosamine-6-phosphate 2-epimerase (EC 5.1.3.9). Genes: nanE (CYR55_07120, A0A2N5ECC8)
  an N-acyl-D-glucosamine 6-phosphate = an N-acyl-D-mannosamine 6-phosphate [RHEA:23932]
Step 5 of 5: glucosamine-6-phosphate deaminase (EC 3.5.99.6). Genes: nagB (CYR55_08695, A0A2N5EA58)
  alpha-D-glucosamine 6-phosphate + H2O = beta-D-fructose 6-phosphate + NH4(+) [RHEA:12172]

Pathway: N-acetylneuraminate degradation (amino-sugar metabolism) in Chimaeribacter californicus.
